3-deoxy-D-manno-octulosonate biosynthesis in Brucella neotomae 5K33

Class: Carbohydrate biosynthesis. Proteins placed by automatic annotation (unreviewed entries).

Sub-pathway: 3-deoxy-D-manno-octulosonate from D-ribulose 5-phosphate
Step 2 of 3: 3-deoxy-8-phosphooctulonate synthase (EC 2.5.1.55). Genes: kdsA (BANG_01412, A0A7U8PY65)
  D-arabinose 5-phosphate + phosphoenolpyruvate + H2O = 3-deoxy-alpha-D-manno-2-octulosonate-8-phosphate + phosphate [RHEA:14053]
